MapMan bin: Cell division > cell cycle organisation > metaphase to anaphase transition > Anaphase-Promoting Complex/Cyclosome (APC/C)-dependent ubiquitination > E2 ubiquitin-conjugating protein
Species: Spirodela polyrhiza
Database: MapMan bin assignment (MapMan store resource 545)
Identifier: 13.2.4.1.2
Parent bin: Cell division > cell cycle organisation > metaphase to anaphase transition > Anaphase-Promoting Complex/Cyclosome (APC/C)-dependent ubiquitination

Genes assigned to this bin (1):
- spipo27g0016000
